# Protein homeostasis > ubiquitin-proteasome system > ubiquitin-fold protein deconjugation > ubiquitin deconjugation > OTU deubiquitinase activities > deubiquitinase (OTU2)

Organism: Spirodela polyrhiza
Source: MapMan bin assignment (PLAZA 5.0)

Genes assigned to this bin (1):
- Spipo0G0115900

Identifier: 19.2.3.1.2.2
Parent bin: Protein homeostasis > ubiquitin-proteasome system > ubiquitin-fold protein deconjugation > ubiquitin deconjugation > OTU deubiquitinase activities
